Organism: Mitsuaria 7, genome GCF_001653795.1 (Betaproteobacteria); 1 of 6 orthologous groups of one pathway present.

- ChiX, Type X secretion system peptidoglycan hydrolase component ChiX (COG6078): ABE85_RS26945 (WP_197507301.1, 323 aa)
Not found in this genome: ChiW (COG6077), ChiY (COG6079), ChiZ (COG6080), LydA (COG6081), ZliS (COG3926)

Pathway or system: Type X secretion system.
